A KEGG organism pathway
Organism: Thermosediminibacter oceani (Prokaryotes > Bacteria > Clostridia > Thermosediminibacter)
Genes are placed on KEGG's reference pathway by orthology. The organism may not use every step.

Genes
- Toce_0509: glycosyl transferase group 1 [K03208]
- Toce_1698: glycosyl transferase group 1 [K20999]
- Toce_2115: serine O-acetyltransferase [K00640; EC 2.3.1.30]

This pathway is Exopolysaccharide biosynthesis - Thermosediminibacter oceani.
KEGG pathway toc00543
Class: Metabolism > Glycan biosynthesis and metabolism

Extracellular polysaccharides or exopolysaccharides (EPS) are diverse macromolecules synthesized by microorganisms and secreted into the surrounding environment. Major parts of biofilms for bacterial communities are formed by exopolysaccharides, such as colonic acid, alginate, Psl polysaccharide, poly-N-acetyl-glucosamine and vibrio polysaccharide. Other examples of EPSs include amylovoran and stewartan in plant-pathogenic bacteria, as well as industrially used xanthan.
